EMBL GEMs Paenibacillus oryzae 1DrF 4: Oxidative Phosphorylation
Organism: Paenibacillus oryzae 1DrF 4
13 reactions and 25 genes.
The model file names no subsystems; reactions are grouped by the subsystem or pathway that their identifiers have in BiGG, VMH, KEGG or MetaCyc, so a group may be only a fragment of its pathway.

- Glycerol 3-phosphate + Ubiquinone-8 → Dihydroxyacetone phosphate + Ubiquinol-8 in the cytosol. Glycerol-3-phosphate dehydrogenase (ubiquinone-8), encoded by WP_068686431.1.
- 2-Demethylmenaquinone 8 + Glycerol 3-phosphate → 2-Demethylmenaquinol 8 + Dihydroxyacetone phosphate in the cytosol. Glycerol-3-phosphate dehydrogenase (demethylmenaquinone-8) (EC 1.1.99.5), encoded by WP_068686431.1.
- Ubiquinone-8 [cytosol] + D-Glucose [periplasm] + H2O [periplasm] → Ubiquinol-8 [cytosol] + D-Gluconate [periplasm] + H+ [periplasm]. Glucose dehydrogenase (ubiquinone-8 as acceptor) (periplasm), encoded by WP_082967426.1.
- L-Lactate + Ubiquinone-8 → Pyruvate + Ubiquinol-8 in the cytosol. L-Lactate dehydrogenase (ubiquinone) (EC 1.1.2.3), encoded by WP_068680704.1 and WP_068680706.1 and WP_068680708.1.
- H+ + Nicotinamide adenine dinucleotide phosphate - reduced + Ubiquinone-8 → Nicotinamide adenine dinucleotide phosphate + Ubiquinol-8 in the cytosol. NADPH Quinone Reductase (Ubiquinone-8), encoded by WP_068686051.1.
- 2 H+ [cytosol] + Nitrate [cytosol] + Ubiquinol-8 [cytosol] → H2O [cytosol] + Nitrite [cytosol] + Ubiquinone-8 [cytosol] + 2 H+ [extracellular space]. Nitrate reductase (Ubiquinol-8), encoded by WP_068687225.1 and WP_068687226.1 and WP_068687227.1 and WP_068687228.1.
- 5 H+ + 3 Nicotinamide adenine dinucleotide - reduced + Nitrite → 2 H2O + 3 Nicotinamide adenine dinucleotide + Ammonium in the cytosol. Nitrite Reductase (NADH) (EC 1.7.1.4), encoded by WP_068679890.1 and WP_068679892.1.
- H+ + Nicotinamide adenine dinucleotide phosphate - reduced + Ubiquinone → Nicotinamide adenine dinucleotide phosphate + Ubiquinol in the cytosol. QRr, encoded by WP_068680902.1.
- Flavin adenine dinucleotide reduced + Ubiquinone-8 → Flavin adenine dinucleotide oxidized + Ubiquinol-8 in the cytosol. Succinate dehyrdogenase, encoded by WP_068685098.1 and WP_068685100.1 and WP_068685102.1.
- H+ + Nicotinamide adenine dinucleotide phosphate - reduced + Oxidized thioredoxin → Nicotinamide adenine dinucleotide phosphate + Reduced thioredoxin in the cytosol. Thioredoxin reductase (NADPH) (EC 1.8.1.9), encoded by WP_068678906.1 or WP_068680927.1 or WP_068682185.1 or WP_068683302.1 or WP_068685039.1 or WP_068685252.1 or WP_068687300.1 or (WP_068678906.1 and WP_068680821.1) or (WP_068678906.1 and WP_082967228.1).
- Glycerol 3-phosphate + Menaquinone 8 → Dihydroxyacetone phosphate + Menaquinol 8 in the cytosol. Glycerol-3-phosphate dehydrogenase (menaquinone-8), encoded by WP_068686431.1.
- 2 H+ [cytosol] + Menaquinol 8 [cytosol] + Nitrate [cytosol] → H2O [cytosol] + Menaquinone 8 [cytosol] + Nitrite [cytosol] + 2 H+ [extracellular space]. Nitrate reductase (Menaquinol-8), encoded by WP_068687225.1 and WP_068687226.1 and WP_068687227.1 and WP_068687228.1.
- L-Lactate + Menaquinone 8 → Menaquinol 8 + Pyruvate in the cytosol. L-Lactate dehydrogenase (menaquinone) (EC 1.1.2.3), encoded by WP_068680704.1 and WP_068680706.1 and WP_068680708.1.